Organism: Pseudomonas nabeulensis. Proteins placed by automatic annotation (unreviewed entries).

Member: phosphatidylglycerol--prolipoprotein diacylglyceryl transferase (EC 2.5.1.145). Genes: lgt (DYL61_14020, A0A4Z0B2S7)
  L-cysteinyl-[prolipoprotein] + a 1,2-diacyl-sn-glycero-3-phospho-(1'-sn-glycerol) = an S-1,2-diacyl-sn-glyceryl-L-cysteinyl-[prolipoprotein] + sn-glycerol 1-phosphate + H(+) [RHEA:56712]

Pathway: lipoprotein biosynthesis (diacylglyceryl transfer) (protein modification) in Pseudomonas nabeulensis.
